Organism: Candidatus Entotheonella factor. Proteins placed by automatic annotation (unreviewed entries).

Other members. Genes: ETSY1_40485 (W4L708), ETSY1_38020 (W4L7R1)

Pathway: UDP-alpha-D-xylose biosynthesis (nucleotide-sugar biosynthesis) in Candidatus Entotheonella factor.
